Lipopolysaccharide biosynthesis in Sphingobacterium phlebotomi
Subsystem of 2605433.3 (emmamglass/ProbioticsAndWomensHealth), a genome-scale metabolic model of Sphingobacterium phlebotomi. It holds 12 reactions and 16 genes.
The model file names no subsystems; reactions are grouped by the subsystem or pathway that their identifiers have in BiGG, VMH, KEGG or MetaCyc, so a group may be only a fragment of its pathway.
Gene identifiers with a prefix, such as pph:Ppha_0370, appear to be sequence matches in KEGG and can belong to other species.

1. Udp-2,3-Diacylglucosamine Pyrophosphatase (rxn20046_c), EC 3.6.1.54
   UDP-2,3-bis(3-hydroxytetradecanoyl)glucosamine + H2O => UMP + Lipid X + 2 H+  (cytosol)
   Genes: pph:Ppha_0370 or spsc:E2P86_15930

2. Udp-2,3-Bis(3-Hydroxytetradecanoyl)Glucosamine:2,3-Bis-(3-Hydroxytetradecanoyl)-Alpha-D-Glucosaminyl-1-Phosphate 2,3-Bis(3-Hydroxytetradecanoyl)-Glucosaminyltransferase (rxn03159_c), EC 2.4.1.182
   UDP-2,3-bis(3-hydroxytetradecanoyl)glucosamine + Lipid X <=> Lipid A disaccharide + UDP  (cytosol)
   Genes: spsc:E2P86_09100

3. Lipid-A 4'-Kinase (rxn27286_c), EC 2.7.1.130
   ATP + Lipid A disaccharide <=> ADP + H+ + Lipid IV(A)  (cytosol)
   Genes: spsc:E2P86_00020

4. Cmp-3-Deoxy-D-Manno-Oct-2-Ulosonate:Lipid Iva 3-Deoxy-D-Manno-Oct-2-Ulosonate Transferase (rxn03182_c), EC 2.4.99.12
   Lipid IV(A) + CMP-KDO <=> KDO-lipid IV(A) + CMP + H+  (cytosol)
   Genes: hhl:Halha_2401 or spsc:E2P86_16735

5. Cmp-3-Deoxy-D-Manno-Oct-2-Ulosonate:(Kdo)-Lipid Iva 3-Deoxy-D-Manno-Oct-2-Ulosonate Transferase (rxn03439_c), EC 2.4.99.13
   CMP-KDO + KDO-lipid IV(A) <=> CMP + kdo2-lipid iva + H+  (cytosol)
   Genes: hhl:Halha_2401 or spsc:E2P86_16735

6. LAUROYLACYLTRAN-RXN (rxn20026_c), EC 2.3.1.-, 2.3.1.241
   kdo2-lipid iva + Dodecanoyl-ACP <=> Lauroyl-KDO2-lipid IV(A) + ACP  (cytosol)
   Genes: spsc:E2P86_10670 or geo:Geob_1904 or shg:Sph21_4379

7. (R)-3-Hydroxytetradecanoly-[Acyl-Carrier-Protein]:Udp-N-Acetyl-Glucosamine 3-O-(3-Hydroxytetradecanoyl)Transferase (rxn06729_c), EC 2.3.1.129
   UDP-N-acetylglucosamine + H+ + HMA <=> UDP-3-O-(beta-hydroxymyristoyl)-N-acetylglucosamine + ACP  (cytosol)
   Genes: spsc:E2P86_16155

8. LpxC deacetylase (rxn31098_c), EC 3.5.1.108
   UDP-3-O-(beta-hydroxymyristoyl)-N-acetylglucosamine + H2O <=> UDP-3-O-(beta-hydroxymyristoyl)-D-glucosamine + Acetate  (cytosol)
   Genes: spsc:E2P86_16160 or bhp:BHAMNSH16_10135

9. (3R)-3-Hydroxymyristoyl-[Acyl-Carrier Protein]:Udp-3-O-[(3R)-3-Hydroxymyristoyl]-Alpha-D-Glucosamine N-Acetyltransferase (rxn06723_c), EC 2.3.1.191
   UDP-2,3-bis(3-hydroxytetradecanoyl)glucosamine + ACP <=> UDP-3-O-(beta-hydroxymyristoyl)-D-glucosamine + HMA  (cytosol)
   Genes: spsc:E2P86_16165

10. 2-Dehydro-3-deoxy-D-octonate-8-phosphate (rxn32365_c), EC 2.5.1.55, 4.1.2.16
   H2O + Phosphoenolpyruvate + D-Arabinose5-phosphate => Phosphate + 3-Deoxy-D-manno-octulosonate8-phosphate  (cytosol)
   Genes: spsc:E2P86_07580

11. 3-Deoxy-Manno-Octulosonate-8-Phosphatase (rxn32076_c), EC 3.1.3.45
   3-Deoxy-D-manno-octulosonate8-phosphate + H2O => KDO + Phosphate  (cytosol)
   Genes: spsc:E2P86_15085

12. CTP:3-deoxy-D-manno-octulosonate cytidylyltransferase (rxn02405_c), EC 2.7.7.38
   CTP + KDO => CMP-KDO + PPi + H+  (cytosol)
   Genes: sht:KO02_08850

Genes: spsc:E2P86_10670, geo:Geob_1904, shg:Sph21_4379, hhl:Halha_2401, spsc:E2P86_16735, spsc:E2P86_16160, bhp:BHAMNSH16_10135, pph:Ppha_0370, spsc:E2P86_15930, spsc:E2P86_16155, spsc:E2P86_16165, spsc:E2P86_15085, spsc:E2P86_09100, spsc:E2P86_07580, spsc:E2P86_00020, sht:KO02_08850